L-phenylalanine degradation in Poecilia formosa

Class: Amino-acid degradation. Proteins placed by automatic annotation (unreviewed entries).

Sub-pathway: acetoacetate and fumarate from L-phenylalanine
Step 1 of 6: phenylalanine 4-monooxygenase (EC 1.14.16.1). Genes: ENSPFOG00000018041.2 (A0A087YJF5)
  (6R)-L-erythro-5,6,7,8-tetrahydrobiopterin + L-phenylalanine + O2 = (4aS,6R)-4a-hydroxy-L-erythro-5,6,7,8-tetrahydrobiopterin + L-tyrosine [RHEA:20273]
Step 2 of 6: tyrosine transaminase (EC 2.6.1.5); aromatic-amino-acid transaminase (EC 2.6.1.57). Genes: ENSPFOG00000011917.2 (A0A087Y1U5)
  L-tyrosine + 2-oxoglutarate = 3-(4-hydroxyphenyl)pyruvate + L-glutamate [RHEA:15093]
Step 4 of 6: homogentisate 1,2-dioxygenase (EC 1.13.11.5). Genes: ENSPFOG00000003767.2 (A0A087XD18)
  homogentisate + O2 = 4-maleylacetoacetate + H(+) [RHEA:15449]
Step 5 of 6: maleylacetoacetate isomerase (EC 5.2.1.2); glutathione transferase (EC 2.5.1.18). Genes: ENSPFOG00000015826.2 (A0A087YCY9)
  4-maleylacetoacetate = 4-fumarylacetoacetate [RHEA:14817]
  RX + glutathione = an S-substituted glutathione + a halide anion + H(+) [RHEA:16437]
Step 6 of 6: fumarylacetoacetase (EC 3.7.1.2). Genes: ENSPFOG00000000469.2 (A0A087X3Z3)
  4-fumarylacetoacetate + H2O = acetoacetate + fumarate + H(+) [RHEA:10244]
